Sulfur metabolism in Triatoma infestans

Class: Energy metabolism. Proteins placed by automatic annotation (unreviewed entries).

Other members. Genes: A0A023F6G2
